Peptidyl-diphthamide biosynthesis in Macrostomum lignano

Class: Protein modification. Proteins placed by automatic annotation (unreviewed entries).

Member: diphthine--ammonia ligase (EC 6.3.1.14). Genes: A0A1I8FSF6, A0A1I8FSR1, A0A1I8FTD7, A0A1I8FTV8, A0A1I8GZ62, A0A1I8JCB8, A0A1I8JCE9, A0A1I8JD75, A0A1I8JD91, A0A1I8JE38, BOX15_Mlig031941g1 (A0A267DCQ6), BOX15_Mlig031941g3 (A0A267DPL9), BOX15_Mlig031941g2 (A0A267EJ17)
  diphthine-[translation elongation factor 2] + NH4(+) + ATP = diphthamide-[translation elongation factor 2] + AMP + diphosphate + H(+) [RHEA:19753]
Member: 2-(3-amino-3-carboxypropyl)histidine synthase (EC 2.5.1.108). Genes: A0A1I8FTN3, A0A1I8FVB7, BOX15_Mlig023288g1 (A0A267F829), BOX15_Mlig027055g1 (A0A267GWS3)
  L-histidyl-[translation elongation factor 2] + S-adenosyl-L-methionine = 2-[(3S)-amino-3-carboxypropyl]-L-histidyl-[translation elongation factor 2] + S-methyl-5'-thioadenosine + H(+) [RHEA:36783]
Member: diphthine methyl ester synthase (EC 2.1.1.314). Genes: A0A1I8G1X1, A0A1I8GE48, A0A1I8I4Q5, A0A1I8I934, A0A1I8JMX4, A0A1I8JNC1, BOX15_Mlig001474g2 (A0A267DEZ5), BOX15_Mlig001474g1 (A0A267EG42), BOX15_Mlig007934g1 (A0A267F4E0)
  2-[(3S)-amino-3-carboxypropyl]-L-histidyl-[translation elongation factor 2] + 4 S-adenosyl-L-methionine = diphthine methyl ester-[translation elongation factor 2] + 4 S-adenosyl-L-homocysteine + 3 H(+) [RHEA:42652]
Other members. Genes: A0A1I8GFD6, A0A1I8GHN4, BOX15_Mlig015822g1 (A0A267F5B8), BOX15_Mlig029196g2 (A0A267H968)
